Organism: Homo sapiens
Evidence: text mining, prediction, high-throughput screens or automatic expansion of pathway diagrams; not curated as such by hand

Text-mined or predicted regulation:
- Transcription factors without a cited paper, each regulates transcription of [this gene product]: CEBPA, E2F1, HNF4A, MITF, PRDM14, TAL1 [PAZAR, DoRothEA confidence D]; EGR1 [HOCOMOCO, PAZAR, DoRothEA confidence C]; KLF3 [ReMap, DoRothEA confidence D]

Target: GFRA3
Identifier: O60609
Protein name: GDNF family receptor alpha-3